Sphingolipid metabolism in unclassified Lachnospiraceae (metagenomic species pangenome msp_1617)
Subsystem of Gut microbiome atlas model msp_1617, a genome-scale metabolic model of unclassified Lachnospiraceae (metagenomic species pangenome msp_1617). It holds 3 reactions.
The model file names no subsystems; reactions are grouped by the subsystem or pathway that their identifiers have in BiGG, VMH, KEGG or MetaCyc, so a group may be only a fragment of its pathway.

1. beta-D-Galactosyl-1,4-beta-D-glucosylceramide galactohydrolase (rxn02409), EC 3.2.1.23
   H2O + LacCer -> beta D-Galactose + Glucocerebroside  (cytosol)

2. D-Glucosyl-N-acylsphingosine glucohydrolase (rxn01089), EC 3.2.1.45
   H2O + Glucocerebroside -> D-Glucose + Ceramide  (cytosol)

3. beta-D-Galactosyl-1,4-beta-D-glucosylceramide galactohydrolase (rxn11567), EC 3.2.1.23
   H2O + LacCer -> Galactose + Glucocerebroside  (cytosol)